Interleukin-35 Signalling

Organism: Drosophila melanogaster
Source: Reactome R-DME-8984722; GO: interleukin-35-mediated signaling pathway (GO:0070757)

Inferred computationally, by protein orthology, from the curated human pathway; names of forms and residue numbers follow that pathway's proteins.

Part of: Interleukin-12 family signaling

References, PMID: 26279360

Steps:

Step 1: p-STAT1:p-STAT4 translocates to the nucleus
Reaction: p-STAT1:p-STAT4 [cytosol] -> p-Y693-STAT4:p-Y701-STAT1 [nucleoplasm]
Where:
  p-STAT1:p-STAT4 = complex of phospho-Stat92E(2-750) {phosphorylated residue}, phospho-Stat92E(1-748) {phosphorylated residue}
  p-Y693-STAT4:p-Y701-STAT1 = complex of phospho-Stat92E(1-750) {O4'-phospho-L-tyrosine at 701}, phospho-Stat92E(1-748) {O4'-phospho-L-tyrosine at 693}
References, PMID: 22814351, 22306691

Members (1): Stat92E